Organism: Chlorocebus sabaeus
Source: Rat Genome Database Pathway Ontology annotations
Evidence codes: ISO sequence orthology

Genes annotated directly: ISO from SMPDB (34):
SCNN1B, FXYD2, ATP1B2, ATP1A2, SLC14A2, SLC3A1, ATP1B1, SLC7A6, SLC7A7, AQP3, SCNN1D, SLC3A2, AQP1, SLC12A3, ATP1B4, ATP1B3, SLC22A2, SCNN1G, SLC7A9, ATP1A1, SLC12A6, SLC6A20, SLC7A5, ATP1A4, NR3C2,
SLC7A8, SLC22A6, SLC12A1, SLC1A1, SLC38A4, ATP1A3, SCNN1A, AQP2, CLCNKA

Pathway: chlorthalidone pharmacodynamics pathway
The pathway of chlorthalidone-target interaction and of the biochemical or physiological responses to drug. The drug blocks the sodium-chloride symporter and is used in the treatment of hypertension and as an adjuvant for treating edema. Genetic variations can cause differences in the response of the organism to the drug.
Identifier: PW:0002124
Parent terms: is a chlorthalidone drug pathway
